Methylglyoxal degradation in Pseudothioclava arenosa

Class: Secondary metabolite metabolism. Proteins placed by automatic annotation (unreviewed entries).

Sub-pathway: (R)-lactate from methylglyoxal
Step 2 of 2: hydroxyacylglutathione hydrolase (EC 3.1.2.6). Genes: gloB (CLN94_04285, A0A2A4CLY2)
  an S-(2-hydroxyacyl)glutathione + H2O = a 2-hydroxy carboxylate + glutathione + H(+) [RHEA:21864]
